Citric Acid Cycle in Streptomyces scabrisporus DSM 41855
Subsystem of EMBL GEMs Streptomyces scabrisporus DSM 41855, a genome-scale metabolic model of Streptomyces scabrisporus DSM 41855. It holds 14 reactions and 25 genes.
The model file names no subsystems; reactions are grouped by the subsystem or pathway that their identifiers have in BiGG, VMH, KEGG or MetaCyc, so a group may be only a fragment of its pathway.

- CoA + S Succinyldihydrolipoamide => Succinyl-CoA + Dihydrolipoamide in the cytosol. Oxoglutarate dehydrogenase (dihydrolipoamide S-succinyltransferase) (EC 2.3.1.61), encoded by WP_020551590.1 or WP_020553024.1.
- ATP + CoA + Succinate <=> ADP + Phosphate + Succinyl-CoA in the cytosol. Succinyl-CoA synthetase (ADP-forming) (EC 6.2.1.5), encoded by WP_020554621.1 and WP_020554622.1.
- Fumarate + Menaquinol 8 => Menaquinone 8 + Succinate in the cytosol. Fumarate reductase, encoded by (WP_020554575.1 and WP_020554576.1 and WP_020556598.1 and WP_040877621.1) or (WP_020554575.1 and WP_020554576.1 and WP_026219461.1 and WP_040877621.1) or (WP_020554575.1 and WP_020554576.1 and WP_040877621.1 and WP_079026851.1).
- 2-Demethylmenaquinol 8 + Fumarate => 2-Demethylmenaquinone 8 + Succinate in the cytosol. Fumarate reductase (EC 1.3.99.1), encoded by (WP_020554575.1 and WP_020554576.1 and WP_020556598.1 and WP_040877621.1) or (WP_020554575.1 and WP_020554576.1 and WP_026219461.1 and WP_040877621.1) or (WP_020554575.1 and WP_020554576.1 and WP_040877621.1 and WP_079026851.1).
- Fumarate + H2O <=> L-Malate in the cytosol. Fumarase (EC 4.2.1.2), encoded by WP_020556563.1 or WP_020556575.1.
- L-Malate + NAD+ <=> H+ + NADH + Oxaloacetate in the cytosol. Malate dehydrogenase (EC 1.1.1.37), encoded by WP_020554610.1.
- Acetyl-CoA + H2O + Oxaloacetate => Citrate + CoA + H+ in the cytosol. Citrate synthase (EC 2.3.3.3), encoded by WP_020550915.1 or WP_020550916.1 or WP_020555562.1 or WP_020556810.1 or WP_020557721.1.
- Citrate <=> Isocitrate in the cytosol. Aconitase (EC 4.2.1.3), encoded by WP_020554089.1 or WP_020556102.1.
- Cis-Aconitate + H2O <=> Isocitrate in the cytosol. Aconitase (half-reaction B, Isocitrate hydro-lyase) (EC 4.2.1.3), encoded by WP_020550059.1 or WP_020556102.1.
- Isocitrate + NADP+ <=> 2-Oxoglutarate + CO2 + NADPH in the cytosol. Isocitrate dehydrogenase (NADP) (EC 1.1.1.42), encoded by WP_020553633.1.
- 2-Oxoglutarate + H+ => CO2 + Succinic semialdehyde in the cytosol. 2 oxoglutarate decarboxylase (EC 4.1.1.71), encoded by WP_052174143.1.
- Citrate <=> Cis-Aconitate + H2O in the cytosol. Aconitase (half-reaction A, Citrate hydro-lyase) (EC 4.2.1.3), encoded by WP_020550059.1 or WP_020556102.1.
- Citrate => Acetate + Oxaloacetate in the cytosol. Citrate lyase (EC 4.1.3.6), encoded by WP_020551908.1.
- FADH2 + Fumarate => FAD + Succinate in the cytosol. Succinate dehydrogenase (EC 1.3.5.1), encoded by WP_086018523.1 or (WP_020554575.1 and WP_020554576.1 and WP_020556598.1 and WP_040877621.1) or (WP_020554575.1 and WP_020554576.1 and WP_026219461.1 and WP_040877621.1) or (WP_020554575.1 and WP_020554576.1 and WP_040877621.1 and WP_079026851.1).